D-ribose degradation in Trichormus variabilis SAG 1403-4b

Class: Carbohydrate metabolism. Proteins placed by automatic annotation (unreviewed entries).

Sub-pathway: D-ribose 5-phosphate from beta-D-ribopyranose
Step 2 of 2: ribokinase (EC 2.7.1.15). Genes: rbsK (DSM107003_18060, A0A3S1CTC5)
  D-ribose + ATP = D-ribose 5-phosphate + ADP + H(+) [RHEA:13697]
